Carbohydrate metabolism > sorbitol metabolism
Capsicum annuum, MapMan bin assignment (PLAZA 5.0)

Identifier: 3.5
Parent bin: Carbohydrate metabolism
Child terms with annotated genes: Carbohydrate metabolism > sorbitol metabolism > aldose 6-phosphate reductase (1); Carbohydrate metabolism > sorbitol metabolism > sorbitol dehydrogenase (2)

Carbohydrate metabolism > sorbitol metabolism > aldose 6-phosphate reductase (1):
CAN.G899.1

Carbohydrate metabolism > sorbitol metabolism > sorbitol dehydrogenase (2):
- CAN.G1114.3
- CAN.G649.16
